Nucleotide Salvage Pathway in Corynebacterium atypicum R2070
Subsystem of EMBL GEMs Corynebacterium atypicum R2070, a genome-scale metabolic model of Corynebacterium atypicum R2070. It holds 60 reactions and 33 genes.
The model file names no subsystems; reactions are grouped by the subsystem or pathway that their identifiers have in BiGG, VMH, KEGG or MetaCyc, so a group may be only a fragment of its pathway.

1. Adenylate kinase, EC 2.7.4.3
   AMP + ATP <-> 2 ADP  (cytosol)
   Genes: WP_038604460.1

2. Adentylate kinase (GTP), EC 2.7.4.4
   AMP + GTP <-> ADP + GDP  (cytosol)
   Genes: WP_038604460.1

3. Adenylate cyclase, EC 4.6.1.1
   ATP -> CAMP + Diphosphate  (cytosol)
   Genes: WP_038604255.1 or WP_038605560.1

4. 3',5'-cyclic-nucleotide phosphodiesterase, EC 3.1.4.53
   CAMP + H2O -> AMP + H+  (cytosol)

5. AMP nucleosidase, EC 3.2.2.4
   AMP + H2O -> Adenine + Alpha-D-Ribose 5-phosphate  (cytosol)
   Genes: WP_051866648.1

6. Adenine phosphoribosyltransferase, EC 2.4.2.8
   Adenine + 5-Phospho-alpha-D-ribose 1-diphosphate -> AMP + Diphosphate  (cytosol)
   Genes: WP_038605253.1

7. Ap4A synthetase, EC 2.7.7
   2 ATP + H+ -> P1,P4-Bis(5'-adenosyl) tetraphosphate + Diphosphate  (cytosol)
   Genes: WP_038606719.1

8. Ap4A hydrolase, EC 3.6.1.41
   P1,P4-Bis(5'-adenosyl) tetraphosphate + H2O -> 2 ADP + 2 H+  (cytosol)

9. ATP amine hydrolysis (spontaneous), EC 3.5.4.18
   ATP + H+ + H2O -> ITP + Ammonium  (cytosol)
   Genes: none (spontaneous)

10. Adentylate kinase (ITP)
   AMP + ITP <-> ADP + IDP  (cytosol)
   Genes: WP_038604460.1

11. Nucleoside-triphosphatase (ITP), EC 3.6.1.5
   H2O + ITP -> H+ + IDP + Phosphate  (cytosol)
   Genes: WP_038604697.1

12. Nucleoside triphosphate pyrophosphorylase (itp), EC 3.6.1.8
   H2O + ITP -> H+ + IMP + Diphosphate  (cytosol)
   Genes: WP_038606504.1

13. Cytosine deaminase, EC 3.5.4.1
   Cytosine + H+ + H2O -> Ammonium + Uracil  (cytosol)
   Genes: WP_038607306.1

14. Uracil phosphoribosyltransferase, EC 2.4.2.9
   5-Phospho-alpha-D-ribose 1-diphosphate + Uracil -> Diphosphate + UMP  (cytosol)
   Genes: WP_038604599.1 or WP_038605300.1

15. UMP kinase, EC 2.7.4.4
   ATP + UMP <-> ADP + UDP  (cytosol)
   Genes: WP_038605064.1 or WP_038605567.1 or WP_038606352.1

16. Cytidylate kinase (CMP), EC 2.7.4.25
   ATP + CMP <-> ADP + CDP  (cytosol)
   Genes: WP_038605567.1 or WP_038606352.1

17. Nucleoside-diphosphate kinase (ATP:CDP), EC 2.7.4.6
   ATP + CDP <-> ADP + CTP  (cytosol)
   Genes: WP_038606416.1

18. Nucleoside-triphosphatase (CTP), EC 3.6.1.5
   CTP + H2O -> CDP + H+ + Phosphate  (cytosol)
   Genes: WP_038604697.1

19. Ribonucleoside-diphosphate reductase (CDP), EC 1.17.4.1
   CDP + Reduced thioredoxin -> DCDP + H2O + Oxidized thioredoxin  (cytosol)
   Genes: (WP_038606516.1 and WP_038608455.1) or (WP_038608455.1 and WP_084168373.1)

20. Cytidylate kinase (dCMP), EC 2.7.4.25
   ATP + DCMP <-> ADP + DCDP  (cytosol)
   Genes: WP_038605567.1

21. Nucleoside-diphosphate kinase (ATP:dCDP), EC 2.7.4.6
   ATP + DCDP <-> ADP + DCTP  (cytosol)
   Genes: WP_038606416.1

22. DCTP deaminase, EC 3.5.4.13
   DCTP + H+ + H2O -> DUTP + Ammonium  (cytosol)
   Genes: WP_038606883.1

23. DUTP diphosphatase, EC 3.6.1.23
   DUTP + H2O -> DUMP + H+ + Diphosphate  (cytosol)
   Genes: WP_038604919.1 or WP_038605215.1

24. Thymidylate synthase, EC 2.1.1.45
   DUMP + 5,10-Methylenetetrahydrofolate -> 7,8-Dihydrofolate + DTMP  (cytosol)
   Genes: WP_038604815.1 or WP_038605124.1

25. DTMP kinase, EC 2.7.4.9
   ATP + DTMP <-> ADP + DTDP  (cytosol)
   Genes: WP_038604676.1

26. Nucleoside-diphosphate kinase (ATP:dTDP), EC 2.7.4.6
   ATP + DTDP <-> ADP + DTTP  (cytosol)
   Genes: WP_038606416.1

27. Nucleoside triphosphate pyrophosphorylase (dttp), EC 3.6.1.19
   DTTP + H2O -> DTMP + H+ + Diphosphate  (cytosol)
   Genes: WP_038604919.1

28. Uridylate kinase (dUMP), EC 2.7.4.9
   ATP + DUMP <-> ADP + DUDP  (cytosol)

29. Nucleoside-diphosphate kinase (ATP:dUDP), EC 2.7.4.6
   ATP + DUDP <-> ADP + DUTP  (cytosol)
   Genes: WP_038606416.1

30. Nucleoside triphosphate pyrophosphorylase (dctp), EC 3.6.1.65
   DCTP + H2O -> DCMP + H+ + Diphosphate  (cytosol)
   Genes: WP_038604919.1

31. Nucleoside triphosphate pyrophosphorylase (ctp), EC 3.6.1.8
   CTP + H2O -> CMP + H+ + Diphosphate  (cytosol)
   Genes: WP_038604919.1

32. Ribonucleoside triphosphate reductase  CTP, EC 1.17.4.2
   CTP + Reduced thioredoxin -> DCTP + H2O + Oxidized thioredoxin  (cytosol)
   Genes: WP_051866932.1

33. GTP diphosphohydrolase, EC 3.6.1.5
   GTP + 2 H2O -> GMP + 2 H+ + 2 Phosphate  (cytosol)
   Genes: WP_038605255.1

34. Guanylate kinase (GMP:ATP), EC 2.7.4.8
   ATP + GMP <-> ADP + GDP  (cytosol)
   Genes: WP_038605328.1

35. GTP amine hydrolysis (spontaneous)
   GTP + H+ + H2O -> Ammonium + XTP  (cytosol)
   Genes: none (spontaneous)

36. Nucleoside triphosphate pyrophosphorylase (xtp), EC 3.6.1.66
   H2O + XTP -> H+ + Diphosphate + Xanthosine 5'-phosphate  (cytosol)
   Genes: WP_038606504.1

37. Hypoxanthine phosphoribosyltransferase (Hypoxanthine), EC 2.4.2.8
   Hypoxanthine + 5-Phospho-alpha-D-ribose 1-diphosphate -> IMP + Diphosphate  (cytosol)
   Genes: WP_038605509.1 or WP_038606735.1

38. Nucleoside-diphosphate kinase (ATP:GDP), EC 2.7.4.6
   ATP + GDP <-> ADP + GTP  (cytosol)
   Genes: WP_038606416.1

39. Nucleoside-diphosphate kinase (ATP:UDP), EC 2.7.4.6
   ATP + UDP <-> ADP + UTP  (cytosol)
   Genes: WP_038606416.1

40. Nucleoside triphosphate pyrophosphorylase (utp), EC 3.6.1.8
   H2O + UTP -> H+ + Diphosphate + UMP  (cytosol)
   Genes: WP_038604919.1

41. Ribonucleoside triphosphate reductase  UTP, EC 1.17.4.2
   Reduced thioredoxin + UTP -> DUTP + H2O + Oxidized thioredoxin  (cytosol)
   Genes: WP_051866932.1

42. Nicotinate-nucleotide adenylyltransferase, EC 2.7.7.18
   ATP + H+ + Nicotinate D-ribonucleotide <-> Deamino-NAD+ + Diphosphate  (cytosol)

43. Nucleoside-triphosphatase (GTP), EC 3.6.5.6
   GTP + H2O -> GDP + H+ + Phosphate  (cytosol)
   Genes: WP_038604697.1

44. Nucleoside triphosphate pyrophosphorylase (gtp), EC 3.6.1.8
   GTP + H2O -> GMP + H+ + Diphosphate  (cytosol)
   Genes: WP_038604919.1 or WP_038605698.1

45. Nucleoside triphosphate pyrophosphorylase (atp), EC 3.6.1.8
   ATP + H2O -> AMP + H+ + Diphosphate  (cytosol)
   Genes: WP_038604919.1

46. Nucleoside triphosphate tripolyhydrolase
   GTP + H2O -> Guanosine + Inorganic triphosphate  (cytosol)
   Genes: WP_038606300.1

47. Purine-nucleoside phosphorylase (Guanosine), EC 2.4.2.15
   Guanosine + Phosphate <-> Guanine + Alpha-D-Ribose 1-phosphate  (cytosol)

48. Guanine phosphoribosyltransferase, EC 2.4.2.8
   Guanine + 5-Phospho-alpha-D-ribose 1-diphosphate -> GMP + Diphosphate  (cytosol)
   Genes: WP_038605509.1

49. Ribonucleoside-diphosphate reductase (GDP), EC 1.17.4.1
   GDP + Reduced thioredoxin -> DGDP + H2O + Oxidized thioredoxin  (cytosol)
   Genes: WP_038606516.1 and WP_038608455.1

50. Deoxyguanylate kinase (dGMP:ATP), EC 2.7.4.8
   ATP + DGMP <-> ADP + DGDP  (cytosol)
   Genes: WP_038605328.1

51. Nucleoside-diphosphate kinase (ATP:dGDP), EC 2.7.4.6
   ATP + DGDP <-> ADP + DGTP  (cytosol)
   Genes: WP_038606416.1

52. Nucleoside triphosphate pyrophosphorylase (dgtp), EC 3.6.1.19
   DGTP + H2O -> DGMP + H+ + Diphosphate  (cytosol)
   Genes: WP_038604919.1 or WP_038605698.1

53. Nucleoside triphosphate tripolyhydrolase, EC 3.1.5.1
   DGTP + H2O -> Deoxyguanosine + Inorganic triphosphate  (cytosol)
   Genes: WP_038606300.1

54. Ribonucleoside triphosphate reductase  ATP, EC 1.17.4.2
   ATP + Reduced thioredoxin -> DATP + H2O + Oxidized thioredoxin  (cytosol)
   Genes: WP_051866932.1

55. Nucleoside-diphosphate kinase (ATP:dADP), EC 2.7.4.6
   ATP + DADP <-> ADP + DATP  (cytosol)
   Genes: WP_038606416.1

56. Nucleoside triphosphate pyrophosphorylase (datp), EC 3.6.1.19
   DATP + H2O -> DAMP + H+ + Diphosphate  (cytosol)
   Genes: WP_038604919.1

57. Deoxyadenylate kinase, EC 2.7.4.3
   ATP + DAMP <-> ADP + DADP  (cytosol)
   Genes: WP_051866999.1

58. Ribonucleoside triphosphate reductase  GTP, EC 1.17.4.2
   GTP + Reduced thioredoxin -> DGTP + H2O + Oxidized thioredoxin  (cytosol)
   Genes: WP_051866932.1

59. Thymidine phosphorylase, EC 2.4.2.4
   Phosphate + Thymidine <-> 2-Deoxy-D-ribose 1-phosphate + Thymine  (cytosol)
   Genes: WP_038605006.1

60. Xanthine phosphoribosyltransferase, EC 2.4.2.8
   5-Phospho-alpha-D-ribose 1-diphosphate + Xanthine -> Diphosphate + Xanthosine 5'-phosphate  (cytosol)
   Genes: WP_038605509.1

Genes: WP_038604460.1, WP_038604255.1, WP_038605560.1, WP_038605253.1, WP_051866648.1, WP_038606719.1, WP_038607306.1, WP_038605567.1, WP_038606352.1, WP_051866999.1, WP_038606883.1, WP_038605328.1, WP_038604676.1, WP_038604919.1, WP_038605215.1, WP_038605255.1, WP_038605509.1, WP_038606735.1, WP_038606416.1, WP_038604697.1, WP_038605698.1, WP_038606504.1, WP_038606300.1, WP_038606516.1, WP_038608455.1, WP_084168373.1, WP_051866932.1, WP_038605006.1, WP_038604815.1, WP_038605124.1, WP_038605064.1, WP_038604599.1, WP_038605300.1